1-deoxy-D-xylulose 5-phosphate biosynthesis in Megasphaera vaginalis (ex Srinivasan et al. 2021)

Class: Metabolic intermediate biosynthesis. Proteins placed by automatic annotation (unreviewed entries).

Other members. Genes: HMPREF1250_0068 (U7UG86)
